Clusters of the STRING functional association network
Organism: Oryza meridionalis

Mixed, incl. Regulation of cytokine production, and Regulation of metal ion transport: A0A0E0C9U2, A0A0E0CQD9, A0A0E0CXL1, A0A0E0E5Q0, A0A0E0EHW4
Mixed, incl. Thioredoxin-like, and Purine catabolism: A0A0E0C8R2, A0A0E0CDX1, A0A0E0CEM0, A0A0E0CEM2, A0A0E0CLX2, A0A0E0CSG0, A0A0E0CU96, A0A0E0D1X3, A0A0E0D1X7, A0A0E0D1X9, A0A0E0D7J4, A0A0E0DFR8, A0A0E0DGR0, A0A0E0DKM5, A0A0E0DL65, A0A0E0E3I1, A0A0E0E414, A0A0E0EFK5, A0A0E0EFR3, A0A0E0EUR0, A0A0E0F3T7, A0A0E0FAP8
Mixed, incl. Thioredoxin-like, and Purine catabolism: A0A0E0C8R2, A0A0E0CDX1, A0A0E0CLX2, A0A0E0CSG0, A0A0E0CU96, A0A0E0D1X3, A0A0E0D1X7, A0A0E0D1X9, A0A0E0D7J4, A0A0E0DFR8, A0A0E0DGR0, A0A0E0DKM5, A0A0E0DL65, A0A0E0E414, A0A0E0EFK5, A0A0E0EFR3
Purine catabolism, and Thioredoxin-like: A0A0E0C8R2, A0A0E0CSG0, A0A0E0D1X7, A0A0E0D1X9, A0A0E0D7J4, A0A0E0DFR8, A0A0E0DGR0, A0A0E0DKM5, A0A0E0DL65, A0A0E0E414, A0A0E0EFK5
Mixed, incl. Phosphate bond hydrolysis by NUDT proteins, and Response to ammonium ion: A0A0E0C8R2, A0A0E0CSG0, A0A0E0DGR0, A0A0E0DKM5, A0A0E0DL65, A0A0E0EFK5
Sulfotransferase domain, and Thioredoxin-like: A0A0E0CEM0, A0A0E0CEM2, A0A0E0E3I1, A0A0E0EUR0, A0A0E0F3T7, A0A0E0FAP8
Mixed, incl. RING-H2 finger protein ATL20-22-like, and Transcription factor RKD-like: A0A0E0BW39, A0A0E0D2B1, A0A0E0DH82, A0A0E0DJB6, A0A0E0DKI5, A0A0E0E3S5, A0A0E0FB41
HS-GAG biosynthesis, and Glycosyltransferase 34: A0A0E0BVU3, A0A0E0C578, A0A0E0C5F0, A0A0E0C5F1, A0A0E0C5J3, A0A0E0C6G9, A0A0E0CBR4, A0A0E0CCF5, A0A0E0CGY8, A0A0E0CQZ9, A0A0E0CV51, A0A0E0CYX7, A0A0E0CZC6, A0A0E0CZG9, A0A0E0CZH2, A0A0E0D2S6, A0A0E0D4N3, A0A0E0DCE5, A0A0E0DDG3, A0A0E0DHU7, A0A0E0DKF1, A0A0E0DSB4, A0A0E0DU97, A0A0E0DUG4, A0A0E0DYR6, A0A0E0DZU2, A0A0E0E0G3, A0A0E0E1J7, A0A0E0E223, A0A0E0E448, A0A0E0E5D7, A0A0E0E630, A0A0E0E6S5, A0A0E0E885, A0A0E0E8P1, A0A0E0EBH5, A0A0E0ECQ0, A0A0E0ED79, A0A0E0EHP5, A0A0E0ELY7, A0A0E0EWL2, A0A0E0EYN5, A0A0E0F2K4, A0A0E0F942, A0A0E0F9I9, A0A0E0FDC0
HS-GAG biosynthesis, and Glycosyltransferase 34: A0A0E0BVU3, A0A0E0C578, A0A0E0C5F0, A0A0E0C5F1, A0A0E0C6G9, A0A0E0CCF5, A0A0E0CGY8, A0A0E0CQZ9, A0A0E0CV51, A0A0E0CYX7, A0A0E0CZC6, A0A0E0CZG9, A0A0E0CZH2, A0A0E0D2S6, A0A0E0D4N3, A0A0E0DCE5, A0A0E0DDG3, A0A0E0DHU7, A0A0E0DKF1, A0A0E0DU97, A0A0E0DUG4, A0A0E0DYR6, A0A0E0DZU2, A0A0E0E0G3, A0A0E0E1J7, A0A0E0E223, A0A0E0E448, A0A0E0E5D7, A0A0E0E630, A0A0E0E6S5, A0A0E0E885, A0A0E0E8P1, A0A0E0EBH5, A0A0E0ECQ0, A0A0E0ED79, A0A0E0ELY7, A0A0E0EWL2, A0A0E0F2K4, A0A0E0F942, A0A0E0F9I9, A0A0E0FDC0
HS-GAG biosynthesis, and Glycosyltransferase 34: A0A0E0C6G9, A0A0E0CCF5, A0A0E0CGY8, A0A0E0CQZ9, A0A0E0CV51, A0A0E0CYX7, A0A0E0CZC6, A0A0E0CZG9, A0A0E0CZH2, A0A0E0D2S6, A0A0E0D4N3, A0A0E0DCE5, A0A0E0DDG3, A0A0E0DHU7, A0A0E0DKF1, A0A0E0DU97, A0A0E0DUG4, A0A0E0DYR6, A0A0E0DZU2, A0A0E0E0G3, A0A0E0E1J7, A0A0E0E223, A0A0E0E448, A0A0E0E5D7, A0A0E0E630, A0A0E0E6S5, A0A0E0E8P1, A0A0E0ECQ0, A0A0E0ED79, A0A0E0ELY7, A0A0E0EWL2, A0A0E0F942, A0A0E0FDC0
HS-GAG biosynthesis: A0A0E0C6G9, A0A0E0CCF5, A0A0E0CGY8, A0A0E0CV51, A0A0E0CYX7, A0A0E0CZC6, A0A0E0D2S6, A0A0E0D4N3, A0A0E0DDG3, A0A0E0DHU7, A0A0E0DKF1, A0A0E0DU97, A0A0E0DUG4, A0A0E0DZU2, A0A0E0E223, A0A0E0E448, A0A0E0E5D7, A0A0E0E630, A0A0E0E6S5, A0A0E0ED79, A0A0E0ELY7, A0A0E0F942
HS-GAG biosynthesis: A0A0E0CCF5, A0A0E0CV51, A0A0E0CYX7, A0A0E0D2S6, A0A0E0D4N3, A0A0E0DDG3, A0A0E0DHU7, A0A0E0DKF1, A0A0E0DU97, A0A0E0E223, A0A0E0E5D7, A0A0E0E630, A0A0E0E6S5, A0A0E0ED79, A0A0E0ELY7, A0A0E0F942
Exostosin-like: A0A0E0CCF5, A0A0E0CV51, A0A0E0D2S6, A0A0E0D4N3, A0A0E0DDG3, A0A0E0DU97, A0A0E0E5D7, A0A0E0E630, A0A0E0ED79, A0A0E0ELY7, A0A0E0F942
Glycosyl transferase 64 domain, and Exostosin family: A0A0E0CCF5, A0A0E0CV51, A0A0E0D4N3, A0A0E0DDG3, A0A0E0DU97, A0A0E0ELY7
Mixed, incl. Glycosyltransferase 34, and Xyloglucan biosynthetic process: A0A0E0CQZ9, A0A0E0CZG9, A0A0E0CZH2, A0A0E0DCE5, A0A0E0DYR6, A0A0E0E0G3, A0A0E0E1J7, A0A0E0E8P1, A0A0E0ECQ0, A0A0E0EWL2, A0A0E0FDC0
Glycosyltransferase 34, and Xyloglucan biosynthetic process: A0A0E0CQZ9, A0A0E0CZG9, A0A0E0CZH2, A0A0E0E0G3, A0A0E0E1J7
Exostosin family, and PMR5 N terminal Domain: A0A0E0BVU3, A0A0E0C578, A0A0E0C5F0, A0A0E0C5F1, A0A0E0E885, A0A0E0EBH5, A0A0E0F2K4, A0A0E0F9I9
Mixed, incl. Phosphate permease, and Blue (type 1) copper protein, binding site: A0A0E0C5J3, A0A0E0CBR4, A0A0E0DSB4, A0A0E0EHP5, A0A0E0EYN5
Mixed, incl. DVL family, and Receptor ligand activity: A0A0E0BY17, A0A0E0BZU5, A0A0E0C064, A0A0E0C7F8, A0A0E0C7U8, A0A0E0C823, A0A0E0CDJ7, A0A0E0DGH1, A0A0E0DL01, A0A0E0DMP0, A0A0E0DMS8, A0A0E0DX05, A0A0E0DX85, A0A0E0DY18, A0A0E0E2C2, A0A0E0EFZ4, A0A0E0ELQ2, A0A0E0EV44, A0A0E0F2L4, A0A0E0F5G3, A0A0E0FDC7, A0A0E0FEQ9
Mixed, incl. DVL family, and Protein SCAI: A0A0E0BY17, A0A0E0C7F8, A0A0E0CDJ7, A0A0E0DL01, A0A0E0DMP0, A0A0E0DMS8, A0A0E0DX05, A0A0E0DX85, A0A0E0DY18, A0A0E0E2C2, A0A0E0EFZ4, A0A0E0ELQ2, A0A0E0EV44, A0A0E0F2L4, A0A0E0F5G3, A0A0E0FDC7, A0A0E0FEQ9
Mixed, incl. Protein SCAI, and DVL family: A0A0E0BY17, A0A0E0C7F8, A0A0E0DMP0, A0A0E0DMS8, A0A0E0DX05, A0A0E0DX85, A0A0E0DY18, A0A0E0EV44, A0A0E0F2L4, A0A0E0F5G3, A0A0E0FDC7, A0A0E0FEQ9
Mixed, incl. Phytosulfokine precursor protein (PSK), and DVL family: A0A0E0DMS8, A0A0E0DX05, A0A0E0DX85, A0A0E0F2L4, A0A0E0F5G3
DVL family, and Positive regulation of mRNA catabolic process: A0A0E0CDJ7, A0A0E0DL01, A0A0E0E2C2, A0A0E0EFZ4, A0A0E0ELQ2
Mixed, incl. Laforin-like, dual specificity phosphatase domain, and Ubiquitin-specific protease C-terminal: A0A0E0BXC5, A0A0E0CJ10, A0A0E0D9H2, A0A0E0E7R3, A0A0E0EV35
Mixed, incl. Myb-like DNA-binding domain, and HR-like lesion-inducer: A0A0E0BX14, A0A0E0BXZ4, A0A0E0BYI2, A0A0E0BZR5, A0A0E0CJV1, A0A0E0CPP2, A0A0E0CVV0, A0A0E0CXD8, A0A0E0CY27, A0A0E0D7A3, A0A0E0DAV9, A0A0E0DJH3, A0A0E0DKR7, A0A0E0DVA5, A0A0E0DVE4, A0A0E0E1L0, A0A0E0E3L8, A0A0E0E4X1, A0A0E0ELW7, A0A0E0EYE9, A0A0E0EYP3, A0A0E0F0H7, A0A0E0FCK3
Mixed, incl. Myb family transcription factor HRS1-like, and Transcription activator GLK1/2-like: A0A0E0BXZ4, A0A0E0BYI2, A0A0E0BZR5, A0A0E0CJV1, A0A0E0CVV0, A0A0E0D7A3, A0A0E0DJH3, A0A0E0DKR7, A0A0E0DVA5, A0A0E0E1L0, A0A0E0E3L8, A0A0E0EYE9
Transcription activator GLK1/2-like, and HR-like lesion-inducing: A0A0E0BZR5, A0A0E0CJV1, A0A0E0DKR7, A0A0E0E1L0, A0A0E0EYE9
Mixed, incl. Transcription factor LUX/BOA-like, and PHR1-like: A0A0E0CXD8, A0A0E0CY27, A0A0E0DVE4, A0A0E0ELW7, A0A0E0EYP3
Mixed, incl. ERI-1-like, DEDDh 3-5 exonuclease domain, and Domain in TBC and LysM domain containing proteins: A0A0E0D249, A0A0E0E1N1, A0A0E0EAN6, A0A0E0EDA2, A0A0E0EQK9
Protein of unknown function DUF599, and Neutral amino acid transmembrane transporter activity: A0A0E0CEE5, A0A0E0CJD5, A0A0E0D1J7, A0A0E0DNX5, A0A0E0DVL6, A0A0E0DZD5, A0A0E0E689, A0A0E0E8F8, A0A0E0EG32, A0A0E0EGL2, A0A0E0EHZ8, A0A0E0EHZ9, A0A0E0EL22, A0A0E0FE65
Protein of unknown function, DUF599, and Neutral amino acid transmembrane transporter activity: A0A0E0CEE5, A0A0E0DVL6, A0A0E0DZD5, A0A0E0E689, A0A0E0E8F8, A0A0E0EHZ8, A0A0E0EHZ9
Mixed, incl. Protein of unknown function DUF599: A0A0E0D1J7, A0A0E0DNX5, A0A0E0EG32, A0A0E0EL22, A0A0E0FE65
Mixed, incl. Beta-L-arabinofuranosidase, GH127, and Protein of unknown function DUF726: A0A0E0BWQ0, A0A0E0C084, A0A0E0CBB9, A0A0E0CDP3, A0A0E0CF54, A0A0E0CH93, A0A0E0D353, A0A0E0DEY5, A0A0E0DG02, A0A0E0DUG8, A0A0E0DV03, A0A0E0E3V6, A0A0E0E3V7, A0A0E0E6P9, A0A0E0E7P6, A0A0E0ELF5, A0A0E0ELF6, A0A0E0EXB5, A0A0E0EZU8
Mixed, incl. Beta-L-arabinofuranosidase, GH127, and Protein of unknown function DUF726: A0A0E0BWQ0, A0A0E0C084, A0A0E0CDP3, A0A0E0CH93, A0A0E0D353, A0A0E0DEY5, A0A0E0DV03, A0A0E0E3V6, A0A0E0E3V7, A0A0E0E6P9, A0A0E0EXB5, A0A0E0EZU8
Mixed, incl. Protein of unknown function DUF726, and Serine hydrolase FSH: A0A0E0BWQ0, A0A0E0C084, A0A0E0CDP3, A0A0E0DEY5, A0A0E0DV03, A0A0E0E6P9, A0A0E0EZU8
Beta-L-arabinofuranosidase, GH127, and Lumenal side of membrane: A0A0E0CH93, A0A0E0D353, A0A0E0E3V6, A0A0E0E3V7, A0A0E0EXB5
Mixed, incl. 3-oxo-5-alpha-steroid 4-dehydrogenase/very-long-chain enoyl-CoA reductase, and Cotton fibre expressed protein: A0A0E0CBB9, A0A0E0CF54, A0A0E0DG02, A0A0E0DUG8, A0A0E0E7P6, A0A0E0ELF5, A0A0E0ELF6
Mixed, incl. Nonaspanin (TM9SF), and Lung seven transmembrane receptor: A0A0E0BWG2, A0A0E0BZJ5, A0A0E0C4G3, A0A0E0C4G7, A0A0E0C839, A0A0E0CEZ2, A0A0E0CLU5, A0A0E0CNA6, A0A0E0CNX0, A0A0E0CQU6, A0A0E0CSL3, A0A0E0CWE2, A0A0E0D040, A0A0E0D4E9, A0A0E0D5G5, A0A0E0D9P4, A0A0E0D9X3, A0A0E0DLC5, A0A0E0DMM6, A0A0E0DQT0, A0A0E0DTW5, A0A0E0DZD7, A0A0E0E4H0, A0A0E0E5G2, A0A0E0E8S3, A0A0E0EBF1, A0A0E0EEB3, A0A0E0EGI9, A0A0E0EGT4, A0A0E0EIA4, A0A0E0EJZ3, A0A0E0EMS7, A0A0E0ENW8, A0A0E0ENW9, A0A0E0ESM3, A0A0E0EUU9, A0A0E0EVA3, A0A0E0EZ73, A0A0E0F0M0, A0A0E0F6F9, A0A0E0FA25
Mixed, incl. Nonaspanin (TM9SF), and Lung seven transmembrane receptor: A0A0E0BZJ5, A0A0E0CEZ2, A0A0E0CLU5, A0A0E0CQU6, A0A0E0CSL3, A0A0E0CWE2, A0A0E0D040, A0A0E0D5G5, A0A0E0D9X3, A0A0E0DLC5, A0A0E0DMM6, A0A0E0DZD7, A0A0E0E4H0, A0A0E0E5G2, A0A0E0E8S3, A0A0E0EEB3, A0A0E0EGT4, A0A0E0EIA4, A0A0E0EJZ3, A0A0E0EMS7, A0A0E0ENW8, A0A0E0ENW9, A0A0E0ESM3, A0A0E0EUU9, A0A0E0EVA3, A0A0E0F0M0, A0A0E0F6F9, A0A0E0FA25
Nonaspanin (TM9SF), and Lung seven transmembrane receptor: A0A0E0BZJ5, A0A0E0CQU6, A0A0E0CSL3, A0A0E0CWE2, A0A0E0D040, A0A0E0D5G5, A0A0E0D9X3, A0A0E0DMM6, A0A0E0DZD7, A0A0E0E8S3, A0A0E0EEB3, A0A0E0EIA4, A0A0E0EJZ3, A0A0E0EMS7, A0A0E0ENW8, A0A0E0ENW9, A0A0E0ESM3, A0A0E0EVA3, A0A0E0F6F9, A0A0E0FA25
